Organism: Rattus norvegicus (translated from human by orthology)
Evidence: text mining, prediction, high-throughput screens or automatic expansion of pathway diagrams; not curated as such by hand

Text-mined or predicted regulation:
1. Cdk2 acts on [this gene product] [NetworKIN; PMID 17570479]
2. Transcription factors without a cited paper, each regulates transcription of [this gene product]: A0A8I5ZMQ8, A6IHU9, E2f4, Egr1, Ets1, Foxa1, Hnf4a, Tfap2c [PAZAR, DoRothEA confidence D]

Target: H1f10
Identifier: D3ZIX4